Mitochondrial fatty acid beta-oxidation in Cercocebus atys

Class: Lipid metabolism. Proteins placed by automatic annotation (unreviewed entries).

Member: medium-chain acyl-CoA dehydrogenase (EC 1.3.8.7). Genes: ENSCATG00000038563.1 (A0A2K5N043)
  hexanoyl-CoA + oxidized [electron-transfer flavoprotein] + H(+) = (2E)-hexenoyl-CoA + reduced [electron-transfer flavoprotein] [RHEA:43464]
  oxidized [electron-transfer flavoprotein] + hexadecanoyl-CoA + H(+) = (2E)-hexadecenoyl-CoA + reduced [electron-transfer flavoprotein] [RHEA:43448]
  tetradecanoyl-CoA + oxidized [electron-transfer flavoprotein] + H(+) = (2E)-tetradecenoyl-CoA + reduced [electron-transfer flavoprotein] [RHEA:47316]
  dodecanoyl-CoA + oxidized [electron-transfer flavoprotein] + H(+) = (2E)-dodecenoyl-CoA + reduced [electron-transfer flavoprotein] [RHEA:47296]
  a medium-chain 2,3-saturated fatty acyl-CoA + oxidized [electron-transfer flavoprotein] + H(+) = a medium-chain (2E)-enoyl-CoA + reduced [electron-transfer flavoprotein] [RHEA:14477]
  pentanoyl-CoA + oxidized [electron-transfer flavoprotein] + H(+) = (2E)-pentenoyl-CoA + reduced [electron-transfer flavoprotein] [RHEA:43456]
  decanoyl-CoA + oxidized [electron-transfer flavoprotein] + H(+) = (2E)-decenoyl-CoA + reduced [electron-transfer flavoprotein] [RHEA:48176]
  octanoyl-CoA + oxidized [electron-transfer flavoprotein] + H(+) = (2E)-octenoyl-CoA + reduced [electron-transfer flavoprotein] [RHEA:48180]
Member: long-chain-acyl-CoA dehydrogenase (EC 1.3.8.8). Genes: ENSCATG00000041550.1 (A0A2K5NJW5)
  hexanoyl-CoA + oxidized [electron-transfer flavoprotein] + H(+) = (2E)-hexenoyl-CoA + reduced [electron-transfer flavoprotein] [RHEA:43464]
  oxidized [electron-transfer flavoprotein] + hexadecanoyl-CoA + H(+) = (2E)-hexadecenoyl-CoA + reduced [electron-transfer flavoprotein] [RHEA:43448]
  tetradecanoyl-CoA + oxidized [electron-transfer flavoprotein] + H(+) = (2E)-tetradecenoyl-CoA + reduced [electron-transfer flavoprotein] [RHEA:47316]
  dodecanoyl-CoA + oxidized [electron-transfer flavoprotein] + H(+) = (2E)-dodecenoyl-CoA + reduced [electron-transfer flavoprotein] [RHEA:47296]
  decanoyl-CoA + oxidized [electron-transfer flavoprotein] + H(+) = (2E)-decenoyl-CoA + reduced [electron-transfer flavoprotein] [RHEA:48176]
  octanoyl-CoA + oxidized [electron-transfer flavoprotein] + H(+) = (2E)-octenoyl-CoA + reduced [electron-transfer flavoprotein] [RHEA:48180]
  octadecanoyl-CoA + oxidized [electron-transfer flavoprotein] + H(+) = (2E)-octadecenoyl-CoA + reduced [electron-transfer flavoprotein] [RHEA:47240]
  oxidized [electron-transfer flavoprotein] + (9Z)-octadecenoyl-CoA + H(+) = (2E,9Z)-octadecadienoyl-CoA + reduced [electron-transfer flavoprotein] [RHEA:47300]
  eicosanoyl-CoA + oxidized [electron-transfer flavoprotein] + H(+) = (2E)-eicosenoyl-CoA + reduced [electron-transfer flavoprotein] [RHEA:47236]
  a long-chain 2,3-saturated fatty acyl-CoA + oxidized [electron-transfer flavoprotein] + H(+) = a long-chain (2E)-enoyl-CoA + reduced [electron-transfer flavoprotein] [RHEA:17721]
  (5Z)-tetradecenoyl-CoA + oxidized [electron-transfer flavoprotein] + H(+) = (2E,5Z)-tetradecadienoyl-CoA + reduced [electron-transfer flavoprotein] [RHEA:47448]
  docosanoyl-CoA + oxidized [electron-transfer flavoprotein] + H(+) = (2E)-docosenoyl-CoA + reduced [electron-transfer flavoprotein] [RHEA:47228]
  (5E)-tetradecenoyl-CoA + oxidized [electron-transfer flavoprotein] + H(+) = (2E,5E)-tetradecadienoyl-CoA + reduced [electron-transfer flavoprotein] [RHEA:49828]
  tetracosanoyl-CoA + oxidized [electron-transfer flavoprotein] + H(+) = (2E)-tetracosenoyl-CoA + reduced [electron-transfer flavoprotein] [RHEA:47232]
Member: medium-chain acyl-CoA dehydrogenase (EC 1.3.8.7). Genes: ENSCATG00000038563.1 (A0A2K5N034)
  hexanoyl-CoA + oxidized [electron-transfer flavoprotein] + H(+) = (2E)-hexenoyl-CoA + reduced [electron-transfer flavoprotein] [RHEA:43464]
  tetradecanoyl-CoA + oxidized [electron-transfer flavoprotein] + H(+) = (2E)-tetradecenoyl-CoA + reduced [electron-transfer flavoprotein] [RHEA:47316]
  oxidized [electron-transfer flavoprotein] + hexadecanoyl-CoA + H(+) = (2E)-hexadecenoyl-CoA + reduced [electron-transfer flavoprotein] [RHEA:43448]
  dodecanoyl-CoA + oxidized [electron-transfer flavoprotein] + H(+) = (2E)-dodecenoyl-CoA + reduced [electron-transfer flavoprotein] [RHEA:47296]
  a medium-chain 2,3-saturated fatty acyl-CoA + oxidized [electron-transfer flavoprotein] + H(+) = a medium-chain (2E)-enoyl-CoA + reduced [electron-transfer flavoprotein] [RHEA:14477]
  pentanoyl-CoA + oxidized [electron-transfer flavoprotein] + H(+) = (2E)-pentenoyl-CoA + reduced [electron-transfer flavoprotein] [RHEA:43456]
  decanoyl-CoA + oxidized [electron-transfer flavoprotein] + H(+) = (2E)-decenoyl-CoA + reduced [electron-transfer flavoprotein] [RHEA:48176]
  octanoyl-CoA + oxidized [electron-transfer flavoprotein] + H(+) = (2E)-octenoyl-CoA + reduced [electron-transfer flavoprotein] [RHEA:48180]
